MapMan bin: Protein biosynthesis > ribosome biogenesis > large ribosomal subunit (LSU) > LSU processome > pre-60S ribosomal subunit nuclear export > export factor (Bud20)
Species: Physcomitrium patens
Database: MapMan bin assignment (PLAZA 5.0)
Identifier: 17.1.2.2.2.3
Parent bin: Protein biosynthesis > ribosome biogenesis > large ribosomal subunit (LSU) > LSU processome > pre-60S ribosomal subunit nuclear export

Genes assigned to this bin (1):
- LOC112290181 (zinc finger C2H2 protein ECU02_0310)
